Organism: Oryza sativa Japonica Group

Receptors in cell-cell communication lists:
- C7J409: listed by PlantPhoneDB; from orthologs
- Os01g0364100: listed by PlantPhoneDB; from orthologs
- Os02g0111600: listed by PlantPhoneDB; from orthologs
- Os02g0807800: listed by PlantPhoneDB; from orthologs
- Os03g0225700: listed by PlantPhoneDB; from orthologs
- Os06g0170100: listed by PlantPhoneDB; from orthologs
- Os06g0705200: listed by PlantPhoneDB; from orthologs
- Os09g0561600: listed by PlantPhoneDB; from orthologs
- Os09g0562600: listed by PlantPhoneDB; from orthologs
- Q0DJ78: listed by PlantPhoneDB; from orthologs
- Q0J111: listed by PlantPhoneDB; from orthologs
- Q0J4N7: listed by PlantPhoneDB; from orthologs
- Q0J9H6: listed by PlantPhoneDB; from orthologs
- Q5VSC1: listed by PlantPhoneDB; from orthologs
- Q5W6V9: listed by PlantPhoneDB; from orthologs
- Q5Z8A9: listed by PlantPhoneDB; from orthologs
- Q5Z8U0: listed by PlantPhoneDB; from orthologs
- Q653C0: listed by PlantPhoneDB; from orthologs
- Q653D0: listed by PlantPhoneDB; from orthologs
- Q653D1: listed by PlantPhoneDB; from orthologs
- Q6K1S9: listed by PlantPhoneDB; from orthologs
- Q6K4J3: listed by PlantPhoneDB; from orthologs
- Q6Z8Y6: listed by PlantPhoneDB; from orthologs
- Q6ZK05: listed by PlantPhoneDB; from orthologs
- Q6ZK06: listed by PlantPhoneDB; from orthologs
- Q7XKV8: listed by PlantPhoneDB; from orthologs
- Q7XMP2: listed by PlantPhoneDB; from orthologs
- Q84SY9: listed by PlantPhoneDB; from orthologs

Ligand: Q5Z675